L-tryptophan biosynthesis in Haloquadratum walsbyi DSM 16790

Class: Amino-acid biosynthesis. Proteins placed by automatic annotation (unreviewed entries).

Sub-pathway: L-tryptophan from chorismate
Step 1 of 5: anthranilate synthase (EC 4.1.3.27). Genes: trpE (HQ_3167A, Q18FJ0), pabB (HQ_1784A, Q18J99)
  chorismate + L-glutamine = anthranilate + pyruvate + L-glutamate + H(+) [RHEA:21732]
Step 3 of 5: phosphoribosylanthranilate isomerase (EC 5.3.1.24). Genes: trpF (HQ_3168A, Q18FI9)
  N-(5-phospho-beta-D-ribosyl)anthranilate = 1-(2-carboxyphenylamino)-1-deoxy-D-ribulose 5-phosphate [RHEA:21540]
Step 4 of 5: indole-3-glycerol-phosphate synthase (EC 4.1.1.48). Genes: trpC (HQ_1159A, Q18DY2)
  1-(2-carboxyphenylamino)-1-deoxy-D-ribulose 5-phosphate + H(+) = (1S,2R)-1-C-(indol-3-yl)glycerol 3-phosphate + CO2 + H2O [RHEA:23476]
Step 5 of 5: tryptophan synthase (EC 4.2.1.20). Genes: trpB (HQ_1158A, Q18DY3), trpA (HQ_1157A, Q18DY4)
  (1S,2R)-1-C-(indol-3-yl)glycerol 3-phosphate + L-serine = D-glyceraldehyde 3-phosphate + L-tryptophan + H2O [RHEA:10532]

Not placed at a step:
Member: isochorismate synthase (EC 5.4.4.2). Genes: menF (HQ_1872A, Q18J12)
  chorismate = isochorismate [RHEA:18985]
